# IgSF CAM signaling - Leptopilina boulardi
KEGG pathway lbd04517
Organism: Leptopilina boulardi (Eukaryotes > Animals > Insects > Hymenoptera)
Projected from a reference pathway through KEGG orthologs, so not all of it need apply to this organism.
Only part of this genome's gene assignments is listed here.

Interactions and regulation (reference wiring, genes placed by orthology):
  Nrg binds Nrg.
  Nrg activates 127281548 [ANK2].
  127281548 [ANK2] binds kst/beta-Spec/alpha-Spec.
  Src64B activates Rho1.
  127283378 [NTN1] binds 127289066 [UNC5].
  127289066 [UNC5] activates 127281995 [PTPN11].
  Src64B activates 127289066 [UNC5] by phosphorylation.
  Pak3 activates 127284132 [CDC42]/127284754 [CDC42] and Mtl/127277083 [RAC1].
  sl activates D-myo-Inositol 1,4,5-trisphosphate.
  127287763 [RAPGEF2] activates Rap1.
  sli binds 127288605 [ROBO2].
  127288605 [ROBO2] activates 127287571 [SRGAP] and Abl.
  127288605 [ROBO2] inhibits Akt.
  Abl inhibits 127279038 [CTNNB1] by phosphorylation.
  127287571 [SRGAP] inhibits 127284132 [CDC42]/127284754 [CDC42] and Rho1.
  Akt inhibits 127286927 [GSK3B] by phosphorylation.
  127286927 [GSK3B] inhibits 127279038 [CTNNB1] by phosphorylation.
  127288045 [AIP3] activates Rap1.
  127287571 [SRGAP] inhibits the complex of zip + sqh/Mlc-c.
  Pak3/mbt activates Arp1 group (Arp1, 127289311 [ACTB_G1], 127289312 [ACTB_G1], 127289313 [ACTB_G1]).
  Pax inhibits Arf51F.
  Arf51F activates Mtl/127277083 [RAC1].
  Lar binds Lar.
  Lar activates Liprin-alpha and the complex of ckn + CASK.
  Liprin-alpha activates Grip.
  sns binds sns and 127287938 [KIRREL].
  127287938 [KIRREL] activates pyd, the complex of par-6 + aPKC and CASK.
  pyd indirectly activates 127288045 [AIP3].
  127288045 [AIP3] activates Arp1 group.
  sns activates pyd and the complex of par-6 + aPKC.
  127287938 [KIRREL] binds sns and 127287938 [KIRREL].
  Arpc5 group (Arpc5, Arpc4, Arpc3A, Arpc1, Arp3, Arp2, Arpc2) activates Arp1 group.
  Rho1/Mtl/127277083 [RAC1] indirectly activates Pax and 127280484 [MYLK].
  Rho1/Mtl/127277083 [RAC1] activates Actn.
  Actn binds Arp1 group.
  Pkc53E indirectly activates 127279560 [P38], bsk and rl.
  Actn activates Arp1 group.
  CASK indirectly activates Arp1 group.
  vari indirectly activates Arp1 group.
  CAP activates Arp1 group.
  Rap1 indirectly activates 127291030 [IQGAP1].
  127284132 [CDC42]/127284754 [CDC42] indirectly activates 127291030 [IQGAP1].
  Vinc activates Arp1 group.
  sl indirectly activates Calcium cation.
  sl indirectly activates rl.
  drk indirectly activates Pi3K21B/Pi3K92E.
  Pi3K21B/Pi3K92E indirectly activates Akt.
  Vav indirectly activates sl.
  Pi3K21B/Pi3K92E indirectly activates Pdk1.
  Pdk1 indirectly activates Akt.

Genes:
  127280484: uncharacterized protein LOC127280484 [K00907; EC 2.7.11.18]
  Pi3K92E (127279254): phosphatidylinositol-4,5-bisphosphate 3-kinase catalytic subunit alpha/beta/delta [K00922; EC 2.7.1.153]
  sl (127279858): phosphatidylinositol phospholipase C, gamma-1 [K01116; EC 3.1.4.11]
  127279038: catenin beta 1 [K02105]
  Pi3K21B (127288195): phosphoinositide-3-kinase regulatory subunit alpha/beta/delta [K02649]
  Pkc53E (127279401): protein kinase C, brain isozyme isoform X1 [K02677; EC 2.7.11.13]
  127286927: glycogen synthase kinase-3 beta isoform X1 [K03083; EC 2.7.11.26]
  Traf6 (127281180): TNF receptor-associated factor 6 [K03175; EC 2.3.2.27]
  vap (127282068): Ras GTPase-activating protein 1 [K04352]
  Rap1 (127289909): Ras-related protein Rap-1A [K04353]
  Cad96Ca (127291153): tyrosine kinase receptor Cad96Ca isoform X1 [K04362; EC 2.7.10.1]
  drk (127278751): growth factor receptor-bound protein 2 [K04364]
  Dsor1 (127285676): dual specificity mitogen-activated protein kinase kinase dSOR1 [K04368; EC 2.7.12.2]
  rl (127287649): mitogen-activated protein kinase 1 [K04371; EC 2.7.11.24]
  127277083: ras-like GTP-binding protein RhoL [K04392]
  Mtl (127281079): ras-related C3 botulinum toxin substrate 1 [K04392]
  127284132: cdc42 homolog [K04393]
  127284754: cdc42 homolog [K04393]
  Pak3 (127281221): serine/threonine-protein kinase PAK 1 [K04409; EC 2.7.11.1]
  bsk (127277244): stress-activated protein kinase JNK isoform X1 [K04440; EC 2.7.11.24]
  127279560: mitogen-activated protein kinase p38b-like isoform X1 [K04441; EC 2.7.11.24]
  Akt (127283753): RAC-gamma serine/threonine-protein kinase [K04456; EC 2.7.11.1]
  Rho1 (127291534): Ras homolog gene family, member A [K04513]
  Appl (127290437): amyloid beta A4 protein [K04520]
  shaker (127281941): potassium voltage-gated channel Shaker-related subfamily A member 1 [K04874]
  127287793: transient receptor potential cation channel subfamily C member 6 [K04969]
  127288045: atrophin-1 interacting protein 3 (BAI1-associated protein 1) [K05631]
  Arp1 (127282007): actin-5C [K05692]
  127289311: actin, muscle-like [K05692]
  127289312: actin, muscle [K05692]
  127289313: actin, muscle-like [K05692]
  Lar (127287858): tyrosine-protein phosphatase Lar isoform X1 [K05695; EC 3.1.3.48]
  Actn (127282540): actinin alpha 1/4 [K05699]
  Vinc (127289628): vinculin [K05700]
  pyd (127286909): tight junction protein 1 [K05701]
  Src64B (127283518): tyrosine-protein kinase Src64B isoform X1 [K05704; EC 2.7.10.2]
  127281170: integrin beta-PS-like [K05719]
  127290282: integrin beta-PS-like isoform X1 [K05719]
  127291260: integrin beta-PS-like [K05719]
  Csk (127281629): tyrosine-protein kinase CSK [K05728; EC 2.7.10.4]
  Vav (127279995): guanine nucleotide exchange factor VAV [K05730]
  mbt (127280800): serine/threonine-protein kinase PAK mbt [K05736; EC 2.7.11.1]
  Arpc5 (127283621): actin related protein 2/3 complex, subunit 5 [K05754]
  Arpc4 (127290559): actin related protein 2/3 complex, subunit 4 [K05755]
  Arpc3A (127287277): actin related protein 2/3 complex, subunit 3 [K05756]
  Arpc1 (127289698): actin related protein 2/3 complex, subunit 1A/1B [K05757]
  Arpc2 (127289502): actin related protein 2/3 complex, subunit 2 [K05758]
  Pax (127284177): paxillin [K05760]
  aPKC (127283566): atypical protein kinase C isoform X1 [K06069; EC 2.7.11.13]
  CAP (127287754): sorbin and SH3 domain containing protein 1 [K06086]
  par-6 (127289547): partitioning defective 6 homolog gamma [K06093]
  CASK (127289598): peripheral plasma membrane protein CASK isoform X1 [K06103; EC 2.7.11.1]
  alpha-Spec (127285207): spectrin alpha, non-erythrocytic (fodrin) [K06114]
  beta-Spec (127283635): spectrin beta chain isoform X1 [K06115]
  kst (127289195): spectrin alpha chain [K06115]
  Pdk1 (127277560): 3-phosphoinositide-dependent protein kinase 1-like isoform X1 [K06276; EC 2.7.11.1]
  127277876: integrin alpha-PS4-like [K06483]
  Fas2 (127279288): fasciclin-2 isoform X1 [K06491]
  Abl (127287422): tyrosine-protein kinase Abl isoform X1 [K06619; EC 2.7.10.2]
  127288605: roundabout, axon guidance receptor 2 [K06754]
  Nrg (127281105): neuronal cell adhesion molecule [K06756]
  sli (127279260): slit 2 [K06839]
  127283378: netrin 1 [K06843]
  127281995: tyrosine-protein phosphatase corkscrew-like isoform X1 [K07293; EC 3.1.3.48]
  127279161: tubulin alpha-1D chain-like [K07374]
  127283430: tubulin alpha chain-like isoform X1 [K07374]
  127284496: tubulin alpha chain-like [K07374]
  127285460: tubulin alpha-1 chain-like [K07374]
  127285462: tubulin alpha-8 chain-like [K07374]
  127291041: tubulin alpha-1 chain [K07374]
  127285610: tubulin beta-4B chain-like [K07375]
  127286280: tubulin beta chain-like [K07375]
  127286281: tubulin beta chain-like [K07375]
  127286329: tubulin beta chain-like isoform X1 [K07375]
  127286350: tubulin beta-1 chain [K07375]
  127290801: tubulin beta chain-like [K07375]
  NLG-4 (127276984): neuroligin-4, X-linked isoform X1 [K07378]
  NLG-5 (127285745): neuroligin-4, X-linked-like [K07378]
  Nrx-IV (127290807): contactin associated protein-like 2 [K07380]
  127289066: netrin receptor unc-5 [K07521]
  127287571: SLIT-ROBO Rho GTPase activating protein [K07526]
  Arf51F (127279682): ADP-ribosylation factor 6 [K07941]
  127287763: Rap guanine nucleotide exchange factor 2 [K08018]
  127281548: microtubule-associated protein futsch-like isoform X1 [K09255]
  zip (127288016): myosin heavy chain 9/10/11/14 [K10352]
  127279325: dynein light chain 2, cytoplasmic [K10418]
  Mlc-c (127285303): myosin light chain 6 [K12751]
  sqh (127282480): myosin regulatory light chain 12 [K12757]
  Arr2 (127290029): arrestin-2 [K13805]
  127291030: Ras GTPase-activating-like protein IQGAP1 [K16848]
  Arp2 (127283346): actin-related protein 2 [K17260]
  Arp3 (127288583): actin-related protein 3 [K18584]
  Grip (127282900): glutamate receptor-interacting protein [K20251]
  ckn (127280843): CASK-interacting protein [K21952]
  sns (127284529): nephrin [K24496]
  127287938: Kirrel/Neph family protein [K25874]
  Liprin-alpha (127282162): liprin-alpha [K26226]
  vari (127286924): MAGUK p55 subfamily member 6 [K28619]
